Naphthalene degradation - Salipiger profundus
KEGG pathway tpro00626
Organism: Salipiger profundus (Prokaryotes > Bacteria > Alphaproteobacteria > Salipiger)
The steps and any description are KEGG's general ones. This genome's genes are matched to them by orthology.
Class: Metabolism > Xenobiotics biodegradation and metabolism

Reactions:
1-Hydroxymethylnaphthalene => 1-Naphthaldehyde. 1-Hydroxymethylnaphthalene + NAD+ <=> 1-Naphthaldehyde + NADH + H+ (R06917, EC 1.1.1.1). Catalysed by S-(hydroxymethyl)glutathione dehydrogenase / alcohol dehydrogenase: Ga0080559_TMP1773; alcohol dehydrogenase, propanol-preferring: Ga0080559_TMP3888.
(2-Naphthyl)methanol => 2-Naphthaldehyde. (2-Naphthyl)methanol + NAD+ <=> 2-Naphthaldehyde + NADH + H+ (R06927, EC 1.1.1.1). Catalysed by S-(hydroxymethyl)glutathione dehydrogenase / alcohol dehydrogenase: Ga0080559_TMP1773; alcohol dehydrogenase, propanol-preferring: Ga0080559_TMP3888.
